AMP biosynthesis via de novo pathway in Niallia circulans

Class: Purine metabolism. Proteins placed by automatic annotation (unreviewed entries).

Sub-pathway: AMP from IMP
Step 1 of 2: adenylosuccinate synthase (EC 6.3.4.4). Genes: purA (ABW02_23495, A0A0J1KTS1)
  IMP + L-aspartate + GTP = N(6)-(1,2-dicarboxyethyl)-AMP + GDP + phosphate + 2 H(+) [RHEA:15753]
Step 2 of 2: adenylosuccinate lyase (EC 4.3.2.2). Genes: ABW02_24275 (A0A0J1HWW9)
  (2S)-2-[5-amino-1-(5-phospho-beta-D-ribosyl)imidazole-4-carboxamido]succinate = 5-amino-1-(5-phospho-beta-D-ribosyl)imidazole-4-carboxamide + fumarate [RHEA:23920]
  N(6)-(1,2-dicarboxyethyl)-AMP = fumarate + AMP [RHEA:16853]

Not placed at a step:
Other members. Genes: ABW02_10975 (A0A0J1IKW3)
